RNA biosynthesis > RNA polymerase I-dependent transcription > transcription termination factor (TTF1)
Asparagus officinalis, MapMan bin assignment (PLAZA 5.0)

Identifier: 15.2.6
Parent bin: RNA biosynthesis > RNA polymerase I-dependent transcription

Genes assigned to this bin (2):
- evm.TU.AsparagusV1_07.3467.V1.1
- evm.TU.AsparagusV1_04.328.V1.1
